Threonine and Lysine Metabolism in Succinimonas amylolytica DSM 2873
Subsystem of EMBL GEMs Succinimonas amylolytica DSM 2873, a genome-scale metabolic model of Succinimonas amylolytica DSM 2873. It holds 13 reactions and 13 genes.
The model file names no subsystems; reactions are grouped by the subsystem or pathway that their identifiers have in BiGG, VMH, KEGG or MetaCyc, so a group may be only a fragment of its pathway.

1. Aspartate kinase (ASPK), EC 2.7.2.4
   L-Aspartate + ATP <=> 4-Phospho-L-aspartate + ADP  (cytosol)
   Genes: WP_019001338.1 or WP_019003004.1

2. Aspartate-semialdehyde dehydrogenase (ASAD), EC 1.2.1.11
   L-Aspartate 4-semialdehyde + NADP+ + Phosphate <=> 4-Phospho-L-aspartate + H+ + NADPH  (cytosol)
   Genes: WP_019001351.1 or WP_026297639.1

3. L-allo-threonine dehydrogenase (ATHRDHr), EC 1.1.1.381
   L-Allo-threonine + NADP+ <=> L-2-Amino-3-oxobutanoate + H+ + NADPH  (cytosol)

4. Homoserine dehydrogenase (NADPH) (HSDy), EC 1.1.1.3
   L-Homoserine + NADP+ <=> L-Aspartate 4-semialdehyde + H+ + NADPH  (cytosol)
   Genes: WP_019001338.1

5. Dihydrodipicolinate synthase (DHDPS)
   L-Aspartate 4-semialdehyde + Pyruvate => 2,3-Dihydrodipicolinate + H+ + 2 H2O  (cytosol)
   Genes: WP_019000906.1

6. Dihydrodipicolinate reductase (NADPH) (DHDPRy), EC 1.3.1.26
   2,3-Dihydrodipicolinate + H+ + NADPH => NADP+ + 2,3,4,5-Tetrahydrodipicolinate  (cytosol)
   Genes: WP_019003378.1

7. Tetrahydrodipicolinate succinylase (THDPS), EC 2.3.1.117
   H2O + Succinyl-CoA + 2,3,4,5-Tetrahydrodipicolinate => CoA + N-Succinyl-2-L-amino-6-oxoheptanedioate  (cytosol)
   Genes: WP_084761663.1

8. Succinyldiaminopimelate transaminase (SDPTA), EC 2.6.1.17
   2-Oxoglutarate + N-Succinyl-LL-2,6-diaminoheptanedioate <=> L-Glutamate + N-Succinyl-2-L-amino-6-oxoheptanedioate  (cytosol)
   Genes: WP_019000371.1

9. Homoserine kinase (HSK), EC 2.7.1.39
   ATP + L-Homoserine => ADP + H+ + O-Phospho-L-homoserine  (cytosol)
   Genes: WP_019001339.1

10. Threonine synthase (THRS), EC 4.2.3.1
   H2O + O-Phospho-L-homoserine => Phosphate + L-Threonine  (cytosol)
   Genes: WP_019001340.1

11. Succinyl-diaminopimelate desuccinylase (SDPDS), EC 3.5.1.18
   H2O + N-Succinyl-LL-2,6-diaminoheptanedioate => LL-2,6-Diaminoheptanedioate + Succinate  (cytosol)

12. Diaminopimelate epimerase (DAPE), EC 5.1.1.7
   LL-2,6-Diaminoheptanedioate <=> Meso-2,6-Diaminoheptanedioate  (cytosol)
   Genes: WP_019001331.1 or WP_084761381.1

13. Diaminopimelate decarboxylase (DAPDC), EC 4.1.1.20
   Meso-2,6-Diaminoheptanedioate + H+ => CO2 + L-Lysine  (cytosol)
   Genes: WP_019000611.1

Genes: WP_019001351.1, WP_026297639.1, WP_019001338.1, WP_019003004.1, WP_019000611.1, WP_019001331.1, WP_084761381.1, WP_019003378.1, WP_019000906.1, WP_019001339.1, WP_019000371.1, WP_084761663.1, WP_019001340.1